Carbohydrate metabolism > sorbitol metabolism
Vaccinium macrocarpon, MapMan bin assignment (PLAZA 5.0)

Identifier: 3.5
Parent bin: Carbohydrate metabolism
Child terms with annotated genes: Carbohydrate metabolism > sorbitol metabolism > aldose 6-phosphate reductase (2); Carbohydrate metabolism > sorbitol metabolism > sorbitol dehydrogenase (4)

Carbohydrate metabolism > sorbitol metabolism > aldose 6-phosphate reductase (2):
- vmacro17419
- vmacro17418

Carbohydrate metabolism > sorbitol metabolism > sorbitol dehydrogenase (4):
- vmacro06747
- vmacro09865
- vmacro09866
- vmacro09867
